Organism: Triticum turgidum
Source: MapMan bin assignment (PLAZA 5.0)

Genes assigned to this bin (15):
TRITD3Bv1G281220, TRITD6Av1G172020, TRITD6Bv1G159420, TRITD1Av1G170230, TRITD3Bv1G281250, TRITD2Av1G291960, TRITD1Av1G199010, TRITD2Bv1G261720, TRITD1Bv1G156390, TRITD3Av1G286070, TRITD1Bv1G010600, TRITD3Bv1G021540, TRITD1Bv1G188770, TRITD3Av1G286030, TRITD1Av1G008420

MapMan bin: Multi-process regulation > pyrophosphate homeostasis > cytosolic pyrophosphatase
Identifier: 27.6.1
Parent bin: Multi-process regulation > pyrophosphate homeostasis
